Urea cycle in Lachnospiraceae bacterium 2 1 58FAA
Subsystem of AGORA2 Lachnospiraceae bacterium 2 1 58FAA, a genome-scale metabolic model of Lachnospiraceae bacterium 2 1 58FAA, version 2.01. It holds 6 reactions and 6 genes.
Reactions are grouped by the subsystem they have in other AGORA2 strains.

reaction | equation | compartment | EC | gene rule | PMID
ACGS: N-acetylglutamate synthase | Acetyl-CoA + L-glutamate → N-acetyl-L-glutamate(2-) + CoA + H+ | cytoplasm | 2.3.1.1 | HMPREF0991_RS01375 | -
ACODAr: Acetylornithine deacetylase, reversible | N(2)-acetyl-L-ornithine + H2O ⇌ Acetate + Ornithine | cytoplasm | 3.5.1.14, 3.5.1.16 | HMPREF0991_RS15520 | -
OCBT: ornithine carbamoyltransferase | Carbamoyl phosphate + Ornithine ⇌ L-citrulline + H+ + phosphate | cytoplasm | 2.1.3.3 | HMPREF0991_RS17710 or HMPREF0991_RS15525 | -
AGPR: N-acetyl-g-glutamyl-phosphate reductase | 2-acetamido-5-oxopentanoate + NADP+ + phosphate ⇌ N-acetyl-L-gamma-glutamyl phosphate(3-) + H+ + NADPH | cytoplasm | 1.2.1.38 | HMPREF0991_RS01385 | -
G5SADs: L-Glutamate 5-Semialdehyde Dehydratase (Spontaneous) | L-Glutamate 5-semialdehyde → 1-Pyrroline-5-carboxylate + H2O + H+ | cytoplasm | - | - | -
SPMS: Spermidine Synthase | S-Adenosylmethioninamine + Putrescine → 5-Methylthioadenosine + H+ + Spermidine | cytoplasm | 2.5.1.16 | HMPREF0991_RS14200 | -